Tricarboxylic acid cycle in Mycolicibacterium agri

Class: Carbohydrate metabolism. Proteins placed by automatic annotation (unreviewed entries).

Sub-pathway: isocitrate from oxaloacetate
Step 1 of 2: citrate synthase (unknown stereospecificity) (EC 2.3.3.16); citrate (Si)-synthase (EC 2.3.3.1). Genes: CQY20_23250 (A0A2A7MV11)
  oxaloacetate + acetyl-CoA + H2O = citrate + CoA + H(+) [RHEA:16845]
Step 2 of 2: aconitate hydratase (EC 4.2.1.3); 2-methylisocitrate dehydratase (EC 4.2.1.99). Genes: acnA (CQY20_18000, A0A2A7MYB2)
  citrate = D-threo-isocitrate [RHEA:10336]
  (2S,3R)-3-hydroxybutane-1,2,3-tricarboxylate = 2-methyl-cis-aconitate + H2O [RHEA:17941]

Sub-pathway: succinyl-CoA from 2-oxoglutarate (dehydrogenase route)
Step 1 of 1: dihydrolipoyllysine-residue succinyltransferase (EC 2.3.1.61); oxoglutarate dehydrogenase (succinyl-transferring) (EC 1.2.4.2); 2-oxoglutarate decarboxylase (EC 4.1.1.71); 2-hydroxy-3-oxoadipate synthase (EC 2.2.1.5). Genes: kgd (CQY20_25155, A0A2A7MTK8)
  N(6)-[(R)-dihydrolipoyl]-L-lysyl-[protein] + succinyl-CoA = N(6)-[(R)-S(8)-succinyldihydrolipoyl]-L-lysyl-[protein] + CoA [RHEA:15213]
  N(6)-[(R)-lipoyl]-L-lysyl-[protein] + 2-oxoglutarate + H(+) = N(6)-[(R)-S(8)-succinyldihydrolipoyl]-L-lysyl-[protein] + CO2 [RHEA:12188]
  2-oxoglutarate + H(+) = succinate semialdehyde + CO2 [RHEA:10524]
  glyoxylate + 2-oxoglutarate + H(+) = 2-hydroxy-3-oxoadipate + CO2 [RHEA:14341]

Sub-pathway: succinate from succinyl-CoA (ligase route)
Step 1 of 1: succinate--CoA ligase (ADP-forming) (EC 6.2.1.5); succinate--CoA ligase (GDP-forming) (EC 6.2.1.4). Genes: sucD (CQY20_08165, A0A2A7N8L7), sucC (CQY20_08160, A0A2A7N8R3)
  succinate + ATP + CoA = succinyl-CoA + ADP + phosphate [RHEA:17661]
  GTP + succinate + CoA = succinyl-CoA + GDP + phosphate [RHEA:22120]

Sub-pathway: fumarate from succinate (eukaryal route)
Step 1 of 1: succinate dehydrogenase (EC 1.3.5.1). Genes: CQY20_07840 (A0A2A7N9D4)
  a quinone + succinate = fumarate + a quinol [RHEA:40523]

Sub-pathway: (S)-malate from fumarate
Step 1 of 1: fumarate hydratase (EC 4.2.1.2). Genes: aspA (CQY20_05520, A0A2A7NBK7)
  (S)-malate = fumarate + H2O [RHEA:12460]

Not placed at a step:
Other members. Genes: CQY20_15945 (A0A2A7N0P1)
